A KEGG organism pathway
Organism: Leadbettera azotonutricia (Prokaryotes > Bacteria > Spirochaetota > Leadbettera)
Projected from a reference pathway through KEGG orthologs, so not all of it need apply to this organism.

Reactions
* di-trans,poly-cis-Undecaprenyl diphosphate => di-trans,poly-cis-Undecaprenyl phosphate. di-trans,poly-cis-Undecaprenyl diphosphate + H2O <=> di-trans,poly-cis-Undecaprenyl phosphate + Orthophosphate (R05627, EC 3.6.1.27). Catalysed by undecaprenyl-diphosphatase: TREAZ_2218.
* UDP-N-acetyl-D-glucosamine + di-trans,poly-cis-Undecaprenyl phosphate => N-Acetyl-alpha-D-glucosaminyl-diphospho-ditrans,octacis-undecaprenol. UDP-N-acetyl-D-glucosamine + di-trans,poly-cis-Undecaprenyl phosphate <=> N-Acetyl-alpha-D-glucosaminyl-diphospho-ditrans,octacis-undecaprenol + UMP (R12859, EC 2.7.8.33). Catalysed by UDP-GlcNAc:undecaprenyl-phosphate/decaprenyl-phosphate GlcNAc-1-phosphate transferase: TREAZ_3077.
* UDP-D-glucose + 1,2-Diacyl-sn-glycerol => alpha-Glc-DAG. UDP-D-glucose + 1,2-Diacyl-sn-glycerol <=> UDP + alpha-Glc-DAG (R12902, EC 2.4.1.337). Catalysed by 1,2-diacylglycerol 3-alpha-glucosyltransferase: TREAZ_3603.

Other genes on the map
* TREAZ_3498: conserved hypothetical protein [K01005; EC 2.7.8.-]

Compounds on the reference map, across all species
UDP-N-acetyl-alpha-D-glucosamine; Choline; D-Alanine; CDP-choline; Phosphatidylglycerol; CDP-glycerol; Choline phosphate; 1,2-Diacyl-sn-glycerol; CDP-ribitol; di-trans,poly-cis-Undecaprenyl diphosphate; UDP-2-acetamido-4-dehydro-2,6-dideoxyglucose; di-trans,poly-cis-Undecaprenyl phosphate; N-Acetyl-beta-D-mannosaminyl-(1->4)-N-acetyl-alpha-D-glucosaminyl-diphospho-ditrans,octacis-undecaprenol; UDP-D-glucose; UDP-D-galactose; UDP-N-acetyl-D-glucosamine; UDP-N-acetyl-D-galactosamine; UDP-N-acetyl-D-mannosamine; beta-GlcNAc-P-undecaprenol; N-Acetyl-alpha-D-glucosaminyl-diphospho-ditrans,octacis-undecaprenol; 4-O-[(2R)-1-Glycerophospho]-N-acetyl-beta-D-mannosaminyl-(1->4)-N-acetyl-alpha-D-glucosaminyl-diphospho-ditrans,octacis-undecaprenol; PolyGroP-WTA; alpha-Glycosylated WTA; Und-PP-GlcNAc-ManNAc-GroP-RboP; PolyRboP-WTA; beta-Glycosylated WTA; (Ala)1 (Glc)1 (GlcNAc)1 (Gro)1 (ManNAc)1 (Rib-ol)2 (*)1 (P)3 (PP-Und)1; (GlcNAc)1 (Gro)2 (ManNAc)1 (P)2 (PP-Und)1; (GlcNAc)1 (Gro)2 (ManNAc)1 (Rib-ol)1 (*)1 (P)3 (PP-Und)1; alpha-O-GlcNAcylated WTA; (Ala)1 (GlcNAc)2 (Gro)2 (ManNAc)1 (Rib-ol)1 (*)1 (P)3 (PP-Und)1; beta-O-GlcNAcylated WTA; (Ala)1 (GlcNAc)2 (Gro)2 (ManNAc)1 (Rib-ol)1 (*)1 (P)3 (PP-Und)1; (GlcNAc)2 (Gro)2 (ManNAc)1 (Rib-ol)1 (*)1 (P)3 (PP-Und)1; (Ala)1 (GlcNAc)2 (Gro)2 (ManNAc)1 (Rib-ol)1 (*)1 (P)3 (PP-Und)1; (Ala)1 (Glc)1 (GlcNAc)1 (Gro)2 (ManNAc)1 (*)1 (P)2 (PP-Und)1; beta-Glc-DAG; Glc2-DAG; GroP-Glc2DAG; Polyglycerolphosphate lipoteichoic acid; (DAG)1 (Glc)2 (GlcNAc)1 (Gro)2 (*)1 (P)2; (Ala)1 (DAG)1 (Glc)2 (GlcNAc)1 (Gro)2 (*)1 (P)2; alpha-Glc-DAG; GalGlc-DAG; GroP-Gal-Glc-DAG; Polyglycerolphosphate lipoteichoic acid; Und-P-Gal; (DAG)1 (Gal)2 (Glc)1 (Gro)2 (*)1 (P)2; (Ala)1 (DAG)1 (Gal)2 (Glc)1 (Gro)2 (*)1 (P)2; UDP-AATGal; (FucNAc4N)1 (PP-Und)1; (FucNAc4N)1 (Glc)1 (PP-Und)1; (FucNAc4N)1 (Glc)1 (Rib-ol)1 (P)1 (PP-Und)1; (FucNAc4N)1 (GalNAc)1 (Glc)1 (Rib-ol)1 (P)1 (PP-Und)1; (FucNAc4N)1 (GalNAc)2 (Glc)1 (Rib-ol)1 (P)1 (PP-Und)1; (Cho)1 (FucNAc4N)1 (GalNAc)2 (Glc)1 (Rib-ol)1 (P)2 (PP-Und)1; (Cho)2 (FucNAc4N)1 (GalNAc)2 (Glc)1 (Rib-ol)1 (P)3 (PP-Und)1; (Cho)4 (FucNAc4N)2 (GalNAc)4 (Glc)2 (Rib-ol)2 (*)1 (P)6 (PP-Und)1; (Cho)4 (DAG)1 (FucNAc4N)2 (GalNAc)4 (Glc)3 (Rib-ol)2 (*)1 (P)6

The pathway described above: Teichoic acid biosynthesis - Leadbettera azotonutricia
KEGG pathway taz00552
Class: Metabolism > Glycan biosynthesis and metabolism

Teichoic acids (TAs) are a class of cell surface glycopolymers found in the cell wall of Gram-positive bacteria. They are anionic polymers consisting of glycerol phosphate (GroP) or ribitol phosphate (RboP) repeat units linked by phosphodiester bonds. There are two types of teichoic acids: wall teichoic acid (WTA), which is attached to peptidoglycan by a disaccharide linkage unit, and lipoteichoic acid (LTA), which is attached to the plasma membrane by the Glc-DAG anchor. The repat units of both WTA and LTA may further be modified by glycosyl residues and/or D-alanine esters, generating structural variations.

Related pathways
* Glycerolipid metabolism; Terpenoid backbone biosynthesis
